Organism: Cnemophilus loriae. Proteins placed by automatic annotation (unreviewed entries).

Member: aminocarboxymuconate-semialdehyde decarboxylase (EC 4.1.1.45). Genes: Acmsd (CNELOR_R09749, A0A7K8BC59)
  (2Z,4Z)-2-amino-3-carboxymuconate 6-semialdehyde + H(+) = 2-aminomuconate 6-semialdehyde + CO2 [RHEA:16557]

Pathway: quinolate metabolism (secondary metabolite metabolism) in Cnemophilus loriae.
